Organism: Pinus taeda

Inferred computationally, by protein orthology, from the curated rice pathway; names of forms and residue numbers follow that pathway's proteins.

Steps in order:

Step 1. riboflavin synthase
Reaction: 6,7-dimethyl-8-(1-D-ribityl)lumazine → 5-amino-6-ribitylamino-2,4(1H,3H)-pyrimidinedione + RIB
Compartment: cytosol
Catalyst: PITA_000032550-RA, riboflavin synthase activity (EC 2.5.1.9)
Where:
  5-amino-6-ribitylamino-2,4(1H,3H)-pyrimidinedione = 5-amino-6-(D-ribitylamino)uracil
  RIB = riboflavin(1-)
Next: step 2

Step 2. riboflavin kinase
Reaction: RIB + ATP → FMN + ADP
Compartment: cytosol
Catalyst: riboflavin kinase, riboflavin kinase activity (EC 2.7.1.26)
Where:
  riboflavin kinase = any of PITA_000014872-RA, PITA_000017701-RA
Next: step 3

Step 3. FAD synthetase
Reaction: FMN + ATP → FAD + PPi
Compartment: cytosol
Catalyst: PITA_000017701-RA, FMN adenylyltransferase activity (EC 2.7.7.2)

Step 4. diaminohydroxyphosphoribosylaminopyrimidine deaminase
Reaction: 2,5-diamino-6-(ribosylamino)-4-(3H)-pyrimidinone 5'-phosphate + H2O → 5-amino-6-(5'-phosphoribosylamino)uracil + NH3
Compartment: cytosol
Catalyst: PITA_000004562-RA, diaminohydroxyphosphoribosylaminopyrimidine deaminase activity (EC 3.5.4.26)
Where:
  2,5-diamino-6-(ribosylamino)-4-(3H)-pyrimidinone 5'-phosphate = 2,5-diamino-4-hydroxy-6-(5-phosphoribosylamino)pyrimidine
  5-amino-6-(5'-phosphoribosylamino)uracil = 5-amino-6-(5-phospho-beta-D-ribosylamino)uracil
Next: step 5

Step 5. 5-amino-6-(5-phosphoribosylamino)uracil reductase
Reaction: 5-amino-6-(5'-phosphoribosylamino)uracil + NADPH + H+ → 5-amino-6-(5'-phosphoribitylamino)uracil + NADP+
Compartment: cytosol
Catalyst: PITA_000004562-RA, 5-amino-6-(5-phosphoribosylamino)uracil reductase activity (EC 1.1.1.193)
Where:
  5-amino-6-(5'-phosphoribitylamino)uracil = 5-amino-6-(5-phospho-D-ribitylamino)uracil

Participating genes (4): PITA_000004562-RA, PITA_000014872-RA, PITA_000017701-RA, PITA_000032550-RA

Pathway: Flavin biosynthesis
Plant Reactome R-PTA-1119379; GO: FAD biosynthetic process (GO:0006747)

Part of: Cofactor biosyntheses